Organism: Spiroplasma syrphidicola EA-1. Proteins placed by automatic annotation (unreviewed entries).

Sub-pathway: FMN from riboflavin (ATP route)
Step 1 of 1: riboflavin kinase (EC 2.7.1.26); FAD synthase (EC 2.7.7.2). Genes: ribC (SSYRP_v1c06160, R4ULW4)
  riboflavin + ATP = FMN + ADP + H(+) [RHEA:14357]
  FMN + ATP + H(+) = FAD + diphosphate [RHEA:17237]

Pathway: FMN biosynthesis (cofactor biosynthesis) in Spiroplasma syrphidicola EA-1.
